L-arginine degradation via ADI pathway in Geodermatophilus poikilotrophus

Class: Amino-acid degradation. Proteins placed by automatic annotation (unreviewed entries).

Sub-pathway: carbamoyl phosphate from L-arginine
Step 1 of 2: arginine deiminase (EC 3.5.3.6). Genes: arcA (SAMN04488546_4157, A0A1I0I347)
  L-arginine + H2O = L-citrulline + NH4(+) [RHEA:19597]
